A KEGG organism pathway
Organism: Turicimonas muris YL45 (Prokaryotes > Bacteria > Betaproteobacteria > Burkholderiales)
Derived from the reference map by orthology, which does not show that the pathway is active here.
Only part of this genome's gene assignments is listed here.

## Reactions
* Orotate + 5-Phospho-alpha-D-ribose 1-diphosphate <=> Orotidine 5'-phosphate. Orotidine 5'-phosphate + Diphosphate <=> Orotate + 5-Phospho-alpha-D-ribose 1-diphosphate (R01870, EC 2.4.2.10). Catalysed by orotate phosphoribosyltransferase: pyrE (I5Q81_05870).

This pathway is Pyrimidine metabolism - Turicimonas muris YL45.
KEGG pathway tmuy00240
Class: Metabolism > Nucleotide metabolism
